MHC class II antigen presentation

Organism: Dictyostelium discoideum
Source: Reactome R-DDI-2132295; GO: antigen processing and presentation of exogenous peptide antigen via MHC class II (GO:0019886)

Inferred computationally, by protein orthology, from the curated human pathway; names of forms and residue numbers follow that pathway's proteins.

Evidence (PubMed): 19703008, 11684289, 19217269, 15531770, 8689559, 15224094, 9316394, 19092054

Part of: Adaptive Immune System

Steps:

1. MHC class II antigen processing
Reaction: unfolded antigen => 3 MHC class II epitopes
Location: lysosomal lumen
Catalysed by: Cathepsin, cysteine-type endopeptidase activity (EC 3.4.22.-)
Where:
  Cathepsin = any of CTSD(65-412), CTSL1(114-288) (DDB_G0272298), CTSL2 (DDB_G0272298), CTSS (DDB_G0281077), cprA(271-484), CTSB(80-333) (DDB_G0288563), CTSC(25-134) (DDB_G0286055), Homologues of CTSH(116-335), Homologues of CTSK
  Homologues of CTSH(116-335) = any of cprB(116-335), cprD(116-335), cprE(116-335), cprC(116-335), CTSH(116-335) (DDB_G0288221), gmsA(116-335), CTSH(116-335) (DDB_G0282991), cfaD(116-335), CTSH(116-335) (DDB_G0278401), CTSH(116-335) (DDB_G0272742), cprF(116-335), cprG(116-335)
  Homologues of CTSK = any of CTSK (DDB_G0281079), CTSK (DDB_G0281077)
Evidence (PubMed): 10072072, 9539769, 16181339, 1847504, 11813165, 12742663, 14734116, 10809954

Participating genes (19): DDB_G0272298, DDB_G0272742, DDB_G0278401, DDB_G0281077, DDB_G0281079, DDB_G0282991, DDB_G0286055, DDB_G0288221, DDB_G0288563, cfaD, cprA, cprB, cprC, cprD, cprE, cprF, cprG, ctsD, gmsA